Vesicle trafficking > exocytic trafficking > secretory vesicle trafficking > ECHIDNA-YIP trafficking complex
Avicennia marina, MapMan bin assignment (PLAZA 5.0)

Identifier: 22.5.3.2
Parent bin: Vesicle trafficking > exocytic trafficking > secretory vesicle trafficking
Child terms with annotated genes: Vesicle trafficking > exocytic trafficking > secretory vesicle trafficking > ECHIDNA-YIP trafficking complex > component ECHIDNA (2); Vesicle trafficking > exocytic trafficking > secretory vesicle trafficking > ECHIDNA-YIP trafficking complex > component YIP4 (3); Vesicle trafficking > exocytic trafficking > secretory vesicle trafficking > ECHIDNA-YIP trafficking complex > component YIP5 (1)

Vesicle trafficking > exocytic trafficking > secretory vesicle trafficking > ECHIDNA-YIP trafficking complex > component ECHIDNA (2):
- MSTRG.27926
- MSTRG.5152

Vesicle trafficking > exocytic trafficking > secretory vesicle trafficking > ECHIDNA-YIP trafficking complex > component YIP4 (3):
- MSTRG.19702
- MSTRG.26224
- MSTRG.6209

Vesicle trafficking > exocytic trafficking > secretory vesicle trafficking > ECHIDNA-YIP trafficking complex > component YIP5 (1):
MSTRG.22749
